5-phospho-alpha-D-ribose 1-diphosphate biosynthesis in Allosphingorhabdus lutea

Class: Metabolic intermediate biosynthesis. Proteins placed by automatic annotation (unreviewed entries).

Sub-pathway: 5-phospho-alpha-D-ribose 1-diphosphate from D-ribose 5-phosphate (route I)
Step 1 of 1: ribose-phosphate diphosphokinase (EC 2.7.6.1). Genes: prs (LPB140_02315, A0A1L3J9U3)
  D-ribose 5-phosphate + ATP = 5-phospho-alpha-D-ribose 1-diphosphate + AMP + H(+) [RHEA:15609]
